One subsystem of Lactobacillus sp. 7_1_47FAA (Tjmoutinho/Lactobacillus), a genome-scale metabolic model of Lactobacillus sp.: 5 reactions and 4 genes.
The model file names no subsystems; reactions are grouped by the subsystem or pathway that their identifiers have in BiGG, VMH, KEGG or MetaCyc, so a group may be only a fragment of its pathway.

- ATP + L-Fucose <-> ADP + H+ + L-Fucose 1-phosphate in the cytosol. ATP:6-deoxy-L-galactose 1-phosphotransferase (EC 2.7.1.52), encoded by 665945_._3_._peg_._197.
- ATP + D-Fructose <-> ADP + H+ + D-fructose-1-phosphate in the cytosol. ATP:D-fructose 1-phosphotransferase (EC 2.7.1.3), encoded by 665945_._3_._peg_._1087.
- ATP + D-fructose-1-phosphate <-> ADP + H+ + D-fructose-1,6-bisphosphate in the cytosol. ATP:D-fructose-1-phosphate 6-phosphotransferase (EC 2.7.1.56), encoded by 665945_._3_._peg_._197.
- D-fructose-1-phosphate <-> Glycerone-phosphate + D-Glyceraldehyde in the cytosol. D-Fructose 1-phosphate D-glyceraldehyde-3-phosphate-lyase (EC 4.1.2.13), encoded by 665945_._3_._peg_._885.
- L-Rhamnulose 1-phosphate <-> Glycerone-phosphate + L-Lactaldehyde in the cytosol. L-Rhamnulose-1-phosphate lactaldehyde-lyase (EC 4.1.2.19), encoded by 665945_._3_._peg_._230.

Genes: 665945_._3_._peg_._197, 665945_._3_._peg_._1087, 665945_._3_._peg_._885, 665945_._3_._peg_._230

Subsystem: Fructose and mannose metabolism